Lysine biosynthesis in Fundicoccus culcitae DM20194951

Genome GCF_024661895.1 (Bacilli); 7 of 12 orthologous groups present.

- MetL1, Aspartate kinase (COG0527; EC 2.7.2.4): NRE15_RS06820 (WP_313794842.1, 451 aa)
  L-aspartate + ATP = 4-phospho-L-aspartate + ADP
- Asd, Aspartate-semialdehyde dehydrogenase (COG0136; EC 1.2.1.11): NRE15_RS14370 (WP_313793552.1, 328 aa)
  L-aspartate 4-semialdehyde + phosphate + NADP(+) = 4-phospho-L-aspartate + NADPH + H(+)
- DapA, 4-hydroxy-tetrahydrodipicolinate synthase (COG0329; EC 4.3.3.7): NRE15_RS03710 (WP_313794272.1, 300 aa), NRE15_RS06475 (WP_313794776.1, 307 aa), NRE15_RS12815 (WP_313793259.1, 298 aa), NRE15_RS14380 (WP_313793554.1, 296 aa)
  L-aspartate 4-semialdehyde + pyruvate = (2S,4S)-4-hydroxy-2,3,4,5-tetrahydrodipicolinate + H2O + H(+)
- DapB, 4-hydroxy-tetrahydrodipicolinate reductase (COG0289; EC 1.17.1.8): NRE15_RS14385 (WP_313793555.1, 258 aa)
  (1) (S)-2,3,4,5-tetrahydrodipicolinate + NAD(+) + H2O = (2S,4S)-4-hydroxy-2,3,4,5-tetrahydrodipicolinate + NADH + H(+). (2) (S)-2,3,4,5-tetrahydrodipicolinate + NADP(+) + H2O = (2S,4S)-4-hydroxy-2,3,4,5-tetrahydrodipicolinate + NADPH + H(+)
- AbgB, N-acetyldiaminopimelate deacetylase (COG1473; EC 3.5.1.47): NRE15_RS02265 (WP_313793998.1, 399 aa), NRE15_RS03640 (WP_313794259.1, 396 aa), NRE15_RS03865 (WP_313794302.1, 386 aa), NRE15_RS07780 (WP_313792325.1, 402 aa), NRE15_RS12255 (WP_313793170.1, 396 aa), NRE15_RS12740 (WP_313793245.1, 395 aa), NRE15_RS12745 (WP_313793246.1, 396 aa), NRE15_RS12750 (WP_313793247.1, 281 aa), NRE15_RS12975 (WP_313793290.1, 403 aa), NRE15_RS14420 (WP_313793562.1, 46 aa), NRE15_RS14425 (WP_313795011.1, 334 aa)
  N-acetyl-(2S,6S)-2,6-diaminopimelate + H2O = (2S,6S)-2,6-diaminopimelate + acetate
- DapF, Diaminopimelate epimerase (COG0253; EC 5.1.1.7): NRE15_RS05180 (WP_313794534.1, 290 aa)
  (2S,6S)-2,6-diaminopimelate = meso-2,6-diaminopimelate
- LysA, Diaminopimelate decarboxylase (COG0019; EC 4.1.1.20): NRE15_RS14375 (WP_313793553.1, 430 aa)
  meso-2,6-diaminopimelate + H(+) = L-lysine + CO2
Not found in this genome: DapD (COG2171), ARO8 (COG1167), LysX (COG0189), Lys2b (COG3320), Saccharopine reductase (COG1748)
